Malonyl-CoA biosynthesis in Allorhodopirellula heiligendammensis

Class: Lipid metabolism. Proteins placed by automatic annotation (unreviewed entries).

Sub-pathway: malonyl-CoA from acetyl-CoA
Step 1 of 1: biotin carboxylase (EC 6.3.4.14). Genes: accC (Poly21_49940, A0A5C6BHD4)
  N(6)-biotinyl-L-lysyl-[protein] + hydrogencarbonate + ATP = N(6)-carboxybiotinyl-L-lysyl-[protein] + ADP + phosphate + H(+) [RHEA:13501]
Step 1 of 1: acetyl-CoA carboxytransferase (EC 2.1.3.15). Genes: accD (Poly21_23960, A0A5C6BSI6), accA (Poly21_12260, A0A5C6C4M0)
  N(6)-carboxybiotinyl-L-lysyl-[protein] + acetyl-CoA = N(6)-biotinyl-L-lysyl-[protein] + malonyl-CoA [RHEA:54728]
